Organism: Carpinus fangiana
Source: MapMan bin assignment (PLAZA 5.0)

Component SR-alpha (2):
Cfa020818 Cfa027271

Component SR-beta (1):
Cfa009179

MapMan bin: Protein translocation > endoplasmic reticulum > co-translational insertion system > SRP (signal recognition particle) receptor complex
Identifier: 23.3.1.2
Parent bin: Protein translocation > endoplasmic reticulum > co-translational insertion system
Child terms with annotated genes: Protein translocation > endoplasmic reticulum > co-translational insertion system > SRP (signal recognition particle) receptor complex > component SR-alpha (2); Protein translocation > endoplasmic reticulum > co-translational insertion system > SRP (signal recognition particle) receptor complex > component SR-beta (1)
